Organism: Salsuginibacillus halophilus. Proteins placed by automatic annotation (unreviewed entries).

Sub-pathway: AMP from IMP
Step 1 of 2: adenylosuccinate synthase (EC 6.3.4.4). Genes: purA (B0H94_106175, A0A2P8HI80)
  IMP + L-aspartate + GTP = N(6)-(1,2-dicarboxyethyl)-AMP + GDP + phosphate + 2 H(+) [RHEA:15753]
Step 2 of 2: adenylosuccinate lyase (EC 4.3.2.2). Genes: B0H94_105191 (A0A2P8HLD6)
  (2S)-2-[5-amino-1-(5-phospho-beta-D-ribosyl)imidazole-4-carboxamido]succinate = 5-amino-1-(5-phospho-beta-D-ribosyl)imidazole-4-carboxamide + fumarate [RHEA:23920]
  N(6)-(1,2-dicarboxyethyl)-AMP = fumarate + AMP [RHEA:16853]

Pathway: AMP biosynthesis via de novo pathway (purine metabolism) in Salsuginibacillus halophilus.
